Exchange and demand reactions in unclassified Lachnospiraceae (metagenomic species pangenome msp_0292)
Subsystem of Gut microbiome atlas model msp_0292, a genome-scale metabolic model of unclassified Lachnospiraceae (metagenomic species pangenome msp_0292). It holds 126 reactions.

Boundary reactions, boundary, both ways: Cl-; Cu2+; Mg; Ca2+; H2O; H2; Fe2+; fe3; L-Alanine; L-Arginine; L-Asparagine; L-Aspartate; L-Cysteine; L-Glutamate; L-Glutamine; L-Histidine; L-Isoleucine; L-Leucine; L-Lysine; L-Methionine; L-Phenylalanine; L-Threonine; L-Tryptophan; L-Tyrosine; L-Valine; Glycine; L-Proline; Mn2+; Co2+; Folate; H+; Zn2+; L-Serine.

Boundary reactions, boundary, closed by default: Sulfate; O2; H2S; Amylotriose; BIOT; Cytidine; Cytosine; D-Alanine; Deoxyguanosine; Deoxyinosine; Deoxyuridine; Glycerol; GSH; Guanine; Homocysteine; L-Inositol; Ornithine; PPi; XAN; 5'-Deoxyadenosine; BET; Calomide; Carnosine; Cbl; Citrate; Cys-Gly; Glycolaldehyde; Maltohexaose; Methanol; Putrescine; Spermidine; Taurine; Thiamin; Tryptamine; Tyramine; Oxidized glutathione; Adenine; Nicotinamide; 4-Hydroxybenzoate; D-Glutamate; Nitrate; Siroheme; Menaquinone 7; 2-Demethylmenaquinone 8; Menaquinone 8; Ubiquinone-8; Neu5Ac; Nicotinamide ribonucleotide; 1,2-Diacyl-sn-glycerol dioctadecanoyl; Amylose; Melitose; H2O2; NO; Sulfite.

Boundary reactions, boundary, leaves the system: NH3; Biomass; Butyrate; D-Lactate; Ethanol; Formate; L-Lactate; Propionate; CO2; Acetate; Succinate; Acetaldehyde; Choline; Acetoacetate; Formaldehyde; Fumarate; indol; Isovaleric acid.

Boundary reactions, boundary, enters the system: Nitrite; Phosphate; D-Glucose; Adenosine; AMP; Deoxyadenosine; D-Ribose; Heme; HYXN; Inosine; Maltose; Niacin; Pyridoxal; Riboflavin; Sucrose; Thymidine; Uracil; Uridine; PAN; D-Fructose; Starch.